One subsystem of EMBL GEMs Mycobacterium obuense DSM 44075, a genome-scale metabolic model of Mycobacterium obuense DSM 44075: 3 reactions and 7 genes.
The model file names no subsystems; reactions are grouped by the subsystem or pathway that their identifiers have in BiGG, VMH, KEGG or MetaCyc, so a group may be only a fragment of its pathway.

- D-Glyceraldehyde + H+ + NADPH -> Glycerol + NADP+ in the cytosol. Alcohol dehydrogenase  glycerol  NADP (EC 1.1.1.72), encoded by WP_046362602.1 or WP_046366055.1.
- ATP + Dihydroxyacetone -> ADP + Dihydroxyacetone phosphate + H+ in the cytosol. Dihydroxyacetone kinase (EC 2.7.1.29), encoded by WP_048422707.1 or WP_053079316.1 or WP_082133043.1.
- D-Glyceraldehyde + H2O + NAD+ -> (R)-Glycerate + 2 H+ + NADH in the cytosol. D-Glyceraldehyde dehydrogenase (EC 1.2.1.3), encoded by WP_048421689.1 or WP_048424677.1.

Subsystem: Glycerolipid metabolism